A KEGG organism pathway
Organism: Thermodesulfobacterium commune (Prokaryotes > Bacteria > Thermodesulfobacteriota > Thermodesulfobacterium)
Genes are placed on KEGG's reference pathway by orthology. The organism may not use every step.

Reactions
- L-Seryl-tRNA(Sec) + Selenophosphoric acid => L-Selenocysteinyl-tRNA(Sec). L-Seryl-tRNA(Sec) + Selenophosphoric acid <=> L-Selenocysteinyl-tRNA(Sec) + Orthophosphate (R08219, EC 2.9.1.1). Catalysed by L-seryl-tRNA(Ser) seleniumtransferase: HL41_01020.
- Selenate => Adenylyl selenate. ATP + Selenate <=> Diphosphate + Adenylyl selenate (R04929, EC 2.7.7.4). Catalysed by sulfate adenylyltransferase: HL41_08905.
- Selenohomocysteine => L-Selenomethionine. Selenohomocysteine + 5-Methyltetrahydropteroyltri-L-glutamate <=> L-Selenomethionine + Tetrahydropteroyltri-L-glutamate (R09365, EC 2.1.1.14). Catalysed by 5-methyltetrahydropteroyltriglutamate--homocysteine methyltransferase: HL41_07505.
- L-Selenomethionine => Selenomethionyl-tRNA(Met). ATP + L-Selenomethionine + tRNA(Met) <=> AMP + Diphosphate + Selenomethionyl-tRNA(Met) (R04773, EC 6.1.1.10). Catalysed by methionyl-tRNA synthetase: HL41_00415.
- Selenite => Hydrogen selenide. Hydrogen selenide + 3 NADP+ + 3 H2O <=> Selenite + 3 NADPH + 5 H+ (R03596, EC 1.8.1.9). Catalysed by thioredoxin reductase (NADPH): HL41_00620, HL41_06470, HL41_08750.
- Methylselenic acid => Methaneselenol. 2 NADPH + 2 H+ + Methylselenic acid <=> 2 NADP+ + 2 H2O + Methaneselenol (R09372, EC 1.8.1.9). Catalysed by thioredoxin reductase (NADPH): HL41_00620, HL41_06470, HL41_08750.

This pathway is Selenocompound metabolism - Thermodesulfobacterium commune.
KEGG pathway tcm00450
Class: Metabolism > Metabolism of other amino acids
